# Carotenoid biosynthesis - Glycine max (soybean)
KEGG pathway gmx00906
Organism: Glycine max (soybean) (Eukaryotes > Plants > Eudicots > Pea family)
The steps and any description are KEGG's general ones. This genome's genes are matched to them by orthology.
Class: Metabolism > Metabolism of terpenoids and polyketides

Lycopene biosynthesis, geranylgeranyl-PP => lycopene (module M00097, complete in this genome)
(1) Geranylgeranyl diphosphate => Prephytoene diphosphate. 2 Geranylgeranyl diphosphate <=> Diphosphate + Prephytoene diphosphate (R02065, EC 2.5.1.32). Catalysed by 15-cis-phytoene synthase: 100776503, 100776690, 100780932, 100782394, 100786911, 100807453, 100811518, 100817119.
(2) Prephytoene diphosphate => 15-cis-Phytoene. Prephytoene diphosphate <=> Diphosphate + 15-cis-Phytoene (R04218, EC 2.5.1.32). Catalysed by 15-cis-phytoene synthase: 100776503, 100776690, 100780932, 100782394, 100786911, 100807453, 100811518, 100817119.
(3) 15-cis-Phytoene => 15,9'-dicis-Phytofluene. 15-cis-Phytoene + Plastoquinone <=> 15,9'-dicis-Phytofluene + Plastoquinol (R09653, EC 1.3.5.5). Catalysed by 15-cis-phytoene desaturase: 100127420, PDS1 (547970).
(4) 15,9'-dicis-Phytofluene => 9,15,9'-tricis-zeta-Carotene. 15,9'-dicis-Phytofluene + Plastoquinone <=> 9,15,9'-tricis-zeta-Carotene + Plastoquinol (R09654, EC 1.3.5.5). Catalysed by 15-cis-phytoene desaturase: 100127420, PDS1.
(5) 9,15,9'-tricis-zeta-Carotene <=> 9,9'-dicis-zeta-Carotene (R09655, EC 5.2.1.12). Catalysed by zeta-carotene isomerase: 100793910, 100820507.
(6) 9,9'-dicis-zeta-Carotene => 7,9,9'-tricis-Neurosporene. 9,9'-dicis-zeta-Carotene + Quinone <=> 7,9,9'-tricis-Neurosporene + Hydroquinone (R09656, EC 1.3.5.6). Catalysed by zeta-carotene desaturase: 100776502, 100816122.
(7) 7,9,9'-tricis-Neurosporene => 7,9,7',9'-tetracis-Lycopene. 7,9,9'-tricis-Neurosporene + Quinone <=> 7,9,7',9'-tetracis-Lycopene + Hydroquinone (R09658, EC 1.3.5.6). Catalysed by zeta-carotene desaturase: 100776502, 100816122.
(8) 7,9,7',9'-tetracis-Lycopene <=> Lycopene (R07512, EC 5.2.1.13). Catalysed by prolycopene isomerase: 100798275, 100811616.
(9) From the product of step 2: 15-cis-Phytoene => all-trans-Phytofluene. Reaction R09692. No gene is listed for this step.
(10) all-trans-Phytofluene => all-trans-zeta-Carotene. all-trans-Phytofluene + Acceptor <=> all-trans-zeta-Carotene + Reduced acceptor (R04787, EC 1.3.5.5). Catalysed by 15-cis-phytoene desaturase: 100127420, PDS1.
(11) all-trans-zeta-Carotene => all-trans-Neurosporene. all-trans-zeta-Carotene + Reduced acceptor + Oxygen <=> all-trans-Neurosporene + 2 H2O + Acceptor (R04798, EC 1.3.5.6). Catalysed by zeta-carotene desaturase: 100776502, 100816122.
(12) all-trans-Neurosporene => Lycopene. all-trans-Neurosporene + Reduced acceptor + Oxygen <=> Lycopene + Acceptor + 2 H2O (R04800, EC 1.3.5.6). Catalysed by zeta-carotene desaturase: 100776502, 100816122.

Abscisic acid biosynthesis, plants, 9'-cis-neoxanthin/9-cis-violaxanthin => abscisic acid (module M00372, complete in this genome)
(1) 9'-cis-Neoxanthin => Xanthoxin. 9'-cis-Neoxanthin + Oxygen <=> Xanthoxin + C25-Allenic-apo-aldehyde (R06952, EC 1.13.11.51). Catalysed by 9-cis-epoxycarotenoid dioxygenase: 100777166, 100777875, 100780284, NCED2 (100797882), 100814399.
(2) New starting compound: 9-cis-Violaxanthin => Xanthoxin. 9-cis-Violaxanthin + Oxygen <=> Xanthoxin + C25-Epoxy-apo-aldehyde (R06953, EC 1.13.11.51). Catalysed by 9-cis-epoxycarotenoid dioxygenase: 100777166, 100777875, 100780284, NCED2, 100814399.
(3) Xanthoxin => Abscisic aldehyde. Xanthoxin + NAD+ <=> Abscisic aldehyde + NADH + H+ (R06954, EC 1.1.1.288). Catalysed by xanthoxin dehydrogenase: 100786658, 100801691.
(4) Abscisic aldehyde => Abscisate. Abscisic aldehyde + H2O + Oxygen <=> Abscisate + Hydrogen peroxide (R06957, EC 1.2.3.14). Catalysed by abscisic-aldehyde oxidase: 100781113, 100781659, 100812604.

Lutein biosynthesis, plants, lycopene => lutein (module M01040, complete in this genome)
(1) Lycopene <=> delta-Carotene (R06963, EC 5.5.1.18). Catalysed by lycopene epsilon-cyclase: 100788180, 100790686.
(2) delta-Carotene <=> alpha-Carotene (R06962, EC 5.5.1.19). Catalysed by lycopene beta-cyclase: 100783830, 100810895.
(3) alpha-Carotene => Zeinoxanthin. alpha-Carotene + 2 Reduced ferredoxin + H+ + Oxygen <=> Zeinoxanthin + 2 Oxidized ferredoxin + H2O (R07530, EC 1.14.15.24, 1.14.-.-). Catalysed by beta-carotene 3-hydroxylase: BCH2 (100785541), BCH4 (100802778), BCH5 (100813368), BCH3 (547758); beta-ring hydroxylase: CYP97C10 (100780770), 100791400.
(4) Zeinoxanthin => Lutein. Zeinoxanthin + [Reduced NADPH---hemoprotein reductase] + Oxygen <=> Lutein + [Oxidized NADPH---hemoprotein reductase] + H2O (R07531, EC 1.14.14.158). Catalysed by carotenoid epsilon hydroxylase: 100797221, 100803324.

Xanthophyll cycle (module M01046, complete in this genome)
(1) Violaxanthin => Antheraxanthin. Violaxanthin + Ascorbate <=> Antheraxanthin + Dehydroascorbate + H2O (R07178, EC 1.23.5.1). Catalysed by violaxanthin de-epoxidase: 100778118, 100816085.
(2) Antheraxanthin => Zeaxanthin. Antheraxanthin + Ascorbate <=> Zeaxanthin + Dehydroascorbate + H2O (R07179, EC 1.23.5.1). Catalysed by violaxanthin de-epoxidase: 100778118, 100816085.
(3) Zeaxanthin => Antheraxanthin. Zeaxanthin + 2 Reduced ferredoxin + 2 H+ + Oxygen <=> Antheraxanthin + 2 Oxidized ferredoxin + H2O (R06946, EC 1.14.15.21). Catalysed by zeaxanthin epoxidase: 100778602, ZEP (100800186), 100820171.
(4) Antheraxanthin => Violaxanthin. Antheraxanthin + 2 Reduced ferredoxin + 2 H+ + Oxygen <=> Violaxanthin + 2 Oxidized ferredoxin + H2O (R06947, EC 1.14.15.21). Catalysed by zeaxanthin epoxidase: 100778602, ZEP, 100820171.

Zeaxanthin biosynthesis, lycopene => beta-carotene => zeaxanthin (module M01045, complete in this genome)
(1) Lycopene <=> gamma-Carotene (R05341, EC 5.5.1.19). Catalysed by lycopene beta-cyclase: 100783830, 100810895.
(2) gamma-Carotene <=> beta-Carotene (R03824, EC 5.5.1.19). Catalysed by lycopene beta-cyclase: 100783830, 100810895.
(3) beta-Carotene => beta-Cryptoxanthin. beta-Carotene + 2 Reduced ferredoxin + H+ + Oxygen <=> beta-Cryptoxanthin + 2 Oxidized ferredoxin + H2O (R07558, EC 1.14.15.24, 1.14.-.-). Catalysed by beta-carotene 3-hydroxylase: BCH2, BCH4, BCH5, BCH3; beta-ring hydroxylase: CYP97C10, 100791400.
(4) beta-Cryptoxanthin => Zeaxanthin. beta-Cryptoxanthin + 2 Reduced ferredoxin + H+ + Oxygen <=> Zeaxanthin + 2 Oxidized ferredoxin + H2O (R07559, EC 1.14.15.24, 1.14.-.-). Catalysed by beta-carotene 3-hydroxylase: BCH2, BCH4, BCH5, BCH3; beta-ring hydroxylase: CYP97C10, 100791400.

Further reactions
Canthaxanthin => Phoenicoxanthin. Canthaxanthin + 2 Reduced ferredoxin + H+ + Oxygen <=> Phoenicoxanthin + 2 Oxidized ferredoxin + H2O (R07568, EC 1.14.15.24). Catalysed by beta-carotene 3-hydroxylase: BCH2, BCH4, BCH5, BCH3.
Phoenicoxanthin => Astaxanthin. Phoenicoxanthin + 2 Reduced ferredoxin + H+ + Oxygen <=> Astaxanthin + 2 Oxidized ferredoxin + H2O (R07572, EC 1.14.15.24). Catalysed by beta-carotene 3-hydroxylase: BCH2, BCH4, BCH5, BCH3.
Prephytoene diphosphate => 15-cis-Phytoene. Prephytoene diphosphate <=> all-trans-Phytoene + Diphosphate (R07270, EC 2.5.1.32). Catalysed by 15-cis-phytoene synthase: 100776503, 100776690, 100780932, 100782394, 100786911, 100807453, 100811518, 100817119.
15-cis-Phytoene => all-trans-Phytofluene. all-trans-Phytoene + Acceptor <=> all-trans-Phytofluene + Reduced acceptor (R04786, EC 1.3.5.5). Catalysed by 15-cis-phytoene desaturase: 100127420, PDS1.
all-trans-Neurosporene <=> beta-Zeacarotene (R04801, EC 5.5.1.19). Catalysed by lycopene beta-cyclase: 100783830, 100810895.
beta-Zeacarotene <=> 7,8-Dihydro-beta-carotene (R07856, EC 5.5.1.19). Catalysed by lycopene beta-cyclase: 100783830, 100810895.
Abscisate => 8'-Hydroxyabscisate. Abscisate + [Reduced NADPH---hemoprotein reductase] + Oxygen <=> 8'-Hydroxyabscisate + [Oxidized NADPH---hemoprotein reductase] + H2O (R07202, EC 1.14.14.137). Catalysed by (+)-abscisic acid 8'-hydroxylase: 100170674, 100779810, 100779978, CYP707A1A (100780737), 100782541, 100786428, 100793868, 100798525, 100806350, 100807446, 100815135.
Abscisate => Abscisic acid glucose ester. Abscisate + UDP-glucose <=> Abscisic acid glucose ester + UDP (R07575, EC 2.4.1.263). Catalysed by abscisate beta-glucosyltransferase: 100778086, 100811700, 100815146.
delta-Carotene <=> epsilon-Carotene (R07840, EC 5.5.1.18). Catalysed by lycopene epsilon-cyclase: 100788180, 100790686.
alpha-Carotene => alpha-Cryptoxanthin. alpha-Carotene + [Reduced NADPH---hemoprotein reductase] + Oxygen <=> alpha-Cryptoxanthin + [Oxidized NADPH---hemoprotein reductase] + H2O (R07850, EC 1.14.14.158). Catalysed by carotenoid epsilon hydroxylase: 100797221, 100803324.
alpha-Cryptoxanthin => Lutein. alpha-Cryptoxanthin + 2 Reduced ferredoxin + H+ + Oxygen <=> Lutein + 2 Oxidized ferredoxin + H2O (R07851, EC 1.14.15.24). Catalysed by beta-carotene 3-hydroxylase: BCH2, BCH4, BCH5, BCH3.
beta-Carotene <=> 9-cis-beta-Carotene (R10282, EC 5.2.1.14). Catalysed by beta-carotene isomerase: 100782912, 100813404, 100814646.
9-cis-beta-Carotene => 9-cis-10'-Apo-beta-carotenal. 9-cis-beta-Carotene + Oxygen <=> 9-cis-10'-Apo-beta-carotenal + beta-Ionone (R10557, EC 1.13.11.68). Catalysed by 9-cis-beta-carotene 9',10'-cleaving dioxygenase: 100795056, CCD7 (100802219).
9-cis-10'-Apo-beta-carotenal => Carlactone. 9-cis-10'-Apo-beta-carotenal + 2 Oxygen <=> Carlactone + (2E,4E,6E)-7-Hydroxy-4-methylhepta-2,4,6-trienal (R10558, EC 1.13.11.69). Catalysed by carlactone synthase / all-trans-10'-apo-beta-carotenal 13,14-cleaving dioxygenase: CCD8 (100794831), 100814148.
Carlactone <=> (11R)-Carlactonoic acid (R13560). Catalysed by carlactone C-19 oxidase: 100779087.
(11R)-Carlactonoic acid => (11R)-Methyl carlactonoate. (11R)-Carlactonoic acid + S-Adenosyl-L-methionine <=> (11R)-Methyl carlactonoate + S-Adenosyl-L-homocysteine (R13561, EC 2.1.1.-). Catalysed by carlactonoate methyltransferase: SABATH1 (100170649).
Echinenone => 3'-Hydroxyechinenone. Echinenone + 2 Reduced ferredoxin + H+ + Oxygen <=> 3'-Hydroxyechinenone + 2 Oxidized ferredoxin + H2O (R07561, EC 1.14.15.24). Catalysed by beta-carotene 3-hydroxylase: BCH2, BCH4, BCH5, BCH3.
3'-Hydroxyechinenone => Adonixanthin. 3'-Hydroxyechinenone + 2 Reduced ferredoxin + H+ + Oxygen <=> Adonixanthin + 2 Oxidized ferredoxin + H2O (R07569, EC 1.14.15.24). Catalysed by beta-carotene 3-hydroxylase: BCH2, BCH4, BCH5, BCH3.
Echinenone => 3-Hydroxyechinenone. Echinenone + 2 Reduced ferredoxin + H+ + Oxygen <=> 3-Hydroxyechinenone + 2 Oxidized ferredoxin + H2O (R07562, EC 1.14.15.24). Catalysed by beta-carotene 3-hydroxylase: BCH2, BCH4, BCH5, BCH3.
3-Hydroxyechinenone => Adonixanthin. 3-Hydroxyechinenone + 2 Reduced ferredoxin + H+ + Oxygen <=> Adonixanthin + 2 Oxidized ferredoxin + H2O (R07570, EC 1.14.15.24). Catalysed by beta-carotene 3-hydroxylase: BCH2, BCH4, BCH5, BCH3.
Violaxanthin <=> Capsorubin (R07320, EC 5.3.99.8). Catalysed by capsanthin/capsorubin synthase: 100795360.
Antheraxanthin <=> Capsanthin (R07321, EC 5.3.99.8). Catalysed by capsanthin/capsorubin synthase: 100795360.

Modules complete in this genome
Abscisic acid biosynthesis, plants, 9'-cis-neoxanthin/9-cis-violaxanthin => abscisic acid (M00372)
Lycopene biosynthesis, geranylgeranyl-PP => lycopene (M00097)
Lutein biosynthesis, plants, lycopene => lutein (M01040)
Xanthophyll cycle (M01046)
Zeaxanthin biosynthesis, lycopene => beta-carotene => zeaxanthin (M01045)
